# Monobactam biosynthesis - Haloferax gibbonsii
KEGG pathway hgi00261
Organism: Haloferax gibbonsii (Prokaryotes > Archaea > Methanobacteriota > Haloferax)
The steps and any description are KEGG's general ones. This genome's genes are matched to them by orthology.
Only part of this genome's gene assignments is listed here.
Class: Metabolism > Biosynthesis of other secondary metabolites

Monobactams are beta-lactam antibiotics containing a monocyclic beta-lactam nucleus, which is structurally different from penicillin and cephalosporin core structures with another fused ring. This diagram shows biosynthesis of nocardicin A, a naturally occurring monobactam, via the pentapeptide formed by condensation of L-4-hydroxyphenylglycine (L-pHPG), L-arginine and L-serine. Other naturally occurring monobactams are also shown but the biosynthetic pathway is not yet fully characterized. Sulfazecin and other 3-aminomonobactamic acid derivatives are derived from serine or threonine, and tabtoxinine-beta-lactam is a phytotoxin. Aztreonam, a synthetic monobactam originally isolated as SQ 26,180 from Chromobacterium violaceum, is the first clinically used monobactam.

Reactions:
* L-Aspartate => 4-Phospho-L-aspartate. ATP + L-Aspartate <=> ADP + 4-Phospho-L-aspartate (R00480, EC 2.7.2.4). Catalysed by aspartate kinase: ABY42_00035.
* Pyruvate + L-Aspartate 4-semialdehyde => (2S,4S)-4-Hydroxy-2,3,4,5-tetrahydrodipicolinate. L-Aspartate 4-semialdehyde + Pyruvate <=> (2S,4S)-4-Hydroxy-2,3,4,5-tetrahydrodipicolinate + H2O (R10147, EC 4.3.3.7). Catalysed by 4-hydroxy-tetrahydrodipicolinate synthase: ABY42_05365, ABY42_15300, ABY42_15935, ABY42_18640.
* (2S,4S)-4-Hydroxy-2,3,4,5-tetrahydrodipicolinate => 2,3,4,5-Tetrahydrodipicolinate. 2,3,4,5-Tetrahydrodipicolinate + NAD+ + H2O <=> (2S,4S)-4-Hydroxy-2,3,4,5-tetrahydrodipicolinate + NADH + H+ (R04198, EC 1.17.1.8). Catalysed by 4-hydroxy-tetrahydrodipicolinate reductase: ABY42_05360.
* (2S,4S)-4-Hydroxy-2,3,4,5-tetrahydrodipicolinate => 2,3,4,5-Tetrahydrodipicolinate. 2,3,4,5-Tetrahydrodipicolinate + NADP+ + H2O <=> (2S,4S)-4-Hydroxy-2,3,4,5-tetrahydrodipicolinate + NADPH + H+ (R04199, EC 1.17.1.8). Catalysed by 4-hydroxy-tetrahydrodipicolinate reductase: ABY42_05360.

Other genes on the map:
* ABY42_12435: aspartate-semialdehyde dehydrogenase [K00133; EC 1.2.1.11]
